Organism: Spirodela polyrhiza
Source: MapMan bin assignment (MapMan store resource 545)

CDP-ethanolamine pathway (7):
spipo10g0026200, spipo16g0036700, spipo1g0032500, spipo21g0002900, spipo28g0024800, spipo3g0010800, spipo3g0065400

Extramitochondrial phosphatidylserine decarboxylation pathway (1):
spipo4g0094200

Mitochondrial phosphatidylserine decarboxylation pathway (7):
spipo11g0033700, spipo12g0034300, spipo3g0068800, spipo4g0013400, spipo4g0013500, spipo4g0072200, spipo9g0052300

Acyltransferase (2):
spipo1g0116800, spipo24g0004600

MapMan bin: Lipid metabolism > glycerolipid metabolism > phosphatidylethanolamine biosynthesis
Identifier: 5.2.4
Parent bin: Lipid metabolism > glycerolipid metabolism
Child terms with annotated genes: Lipid metabolism > glycerolipid metabolism > phosphatidylethanolamine biosynthesis > CDP-ethanolamine pathway (7); Lipid metabolism > glycerolipid metabolism > phosphatidylethanolamine biosynthesis > extramitochondrial phosphatidylserine decarboxylation pathway (1); Lipid metabolism > glycerolipid metabolism > phosphatidylethanolamine biosynthesis > mitochondrial phosphatidylserine decarboxylation pathway (7); Lipid metabolism > glycerolipid metabolism > phosphatidylethanolamine biosynthesis > lyso-phosphatidylethanolamine acyltransferase (LPEAT) (2)
